# Sphingolipid metabolism - Homoserinimonas hongtaonis
KEGG pathway salc00600
Organism: Homoserinimonas hongtaonis (Prokaryotes > Bacteria > Actinomycetota > Homoserinimonas)
Projected from a reference pathway through KEGG orthologs, so not all of it need apply to this organism.
Class: Metabolism > Lipid metabolism

## Reactions
  Sphingosine 1-phosphate => Ethanolamine phosphate. Sphingosine 1-phosphate <=> Ethanolamine phosphate + Hexadecenal (R06516, EC 4.1.2.27). Catalysed by sphinganine-1-phosphate aldolase: C2138_08525.
  Sphinganine 1-phosphate => Ethanolamine phosphate. Sphinganine 1-phosphate <=> Ethanolamine phosphate + Hexadecanal (R02464, EC 4.1.2.27). Catalysed by sphinganine-1-phosphate aldolase: C2138_08525.
